A KEGG organism pathway
Organism: Anguilla anguilla (European eel) (Eukaryotes > Animals > Fishes > other Teleostei)
The steps and any description are KEGG's general ones. This genome's genes are matched to them by orthology.

## Interactions and regulation (reference wiring, genes placed by orthology)
- tgfbr2b group (tgfbr2b, tgfbr2l, 118226069 [TGFBR1], 118234042 [TGFBR1], 118233779 [TGFBR2]) phosphorylates smad2/smad3b.
- The complex of sh3kbp1 + sh3gl1b group (sh3gl1b, sh3gl3a, sh3gl2a, sh3glb1a, sh3glb1b, sh3glb2a, 118215681 [SH3GL], 118228137 [SH3GL], 118229595 [SH3GL], 118212783 [SH3GLB2]) + cbl group (cbl, cblb, cblc, 118235559 [CBL], 118209933 [CBLB]) binds egfra group (egfra, pdgfra, fgfr2, fgfr3, fgfr4, igf1ra, 118225251 [EGFR], 118222208 [FGFR4], 118227904 [IGF1R]).
- The complex of 118234478 [EPN] + eps15/eps15l1a/118230583 [EPS15] binds egfra group.
- The complex of clta group (clta, cltb, cltcl1, cltca, 118230990 [CLTA], 118209554 [CLTC]) + ap2a1 group (ap2a1, ap2b1, ap2m1b, ap2s1, 118220647 [AP2A], 118228828 [AP2M1]) binds ehd2b/ehd2a.
- cblb group (cbl, cblb, cblc, nedd4a, nedd4l, mdm2, traf6, itchb, smurf2, smurf1, 118235559 [CBL], 118209933 [CBLB], 118227738 [NEDD4], 118207470 [RNF41], 118211293 [RNF41], 118211380 [ITCH], 118216602 [SMURF], 118225467 [WWP1], 118234169 [WWP1]) ubiquitinates egfra group.
- The complex of ldlrap1b group (ldlrap1b, si:dkey-19b23.8, si:dkey-71h2.2, 118233288 [LDLRAP1], 118235716 [LDLRAP1]) + si:ch211-204c21.1/118212748 [DAB2] binds ldlrb/118217039 [LDLR].
- The complex of grk1a group (grk1a, grk1b, grk7a, grk3, grk5l, grk6, 118212075 [GRK4_5_6], 118228514 [GRK4_5_6], 118231715 [GRK4_5_6]) + arrb2b group (arrb2b, arrb2a, 118210114 [ARRB], 118236260 [ARRB]) phosphorylates cxcr1 group (cxcr1, cxcr2, cxcr4a, 118208125 [CCR5], 118223191 [CCR5], 118222496 [CXCR2], 118222675 [CXCR2], 118213710 [CXCR4]).
- 118208301 [SRC]/118211550 [SRC] phosphorylates cav1 group (cav1, cav3, 118218734 [CAV1], 118208108 [CAV3]).
- rab11fip1a group (rab11fip1a, rab11fip1b, rab11fip5a, 118218046 [RAB11FIP1_2_5], 118231459 [RAB11FIP1_2_5]) binds rab11a/rab11al.
- vps45 binds 118207940 [RBSN].
- 118207940 [RBSN] binds rab4a.
- rab4a binds rufy2/rufy1.
- chmp5b/118232919 [CHMP5] binds vps4a group (vps4a, vps4b, 118225301 [VPS4], 118228533 [VPS4]).
- vps4a group binds vta1.
- chmp7 binds chmp4ba/chmp4c/118208049 [CHMP4A_B].
- chmp4ba/chmp4c/118208049 [CHMP4A_B] binds pdcd6ip/118209191 [PDCD6IP].
- chmp1a/118224001 [CHMP1]/118236473 [CHMP1] binds the complex of vps4a group + vta1 and chmp2a/chmp2ba/118224107 [CHMP2B].
- 118216938 [HGS] binds stam2/stam.

## Genes
- pip5k1bb (118206718): phosphatidylinositol 4-phosphate 5-kinase type-1 beta [K00889; EC 2.7.1.68]
- 118212374: phosphatidylinositol 4-phosphate 5-kinase type-1 beta-like isoform X1 [K00889; EC 2.7.1.68]
- pip5k1ca (118226252): phosphatidylinositol 4-phosphate 5-kinase type-1 gamma isoform X1 [K00889; EC 2.7.1.68]
- 118229002: phosphatidylinositol 4-phosphate 5-kinase type-1 gamma-like [K00889; EC 2.7.1.68]
- 118231811: phosphatidylinositol 4-phosphate 5-kinase type-1 alpha-like isoform X1 [K00889; EC 2.7.1.68]
- pip5k1aa (118234222): phosphatidylinositol-4-phosphate 5-kinase, type I, alpha, a [K00889; EC 2.7.1.68]
- grk1a (118214257): rhodopsin kinase GRK1 [K00909; EC 2.7.11.14]
- grk1b (118223961): rhodopsin kinase GRK1b [K00909; EC 2.7.11.14]
- grk7a (118230435): rhodopsin kinase grk7a [K00909; EC 2.7.11.14]
- grk3 (118212322): beta-adrenergic receptor kinase 2 isoform X1 [K00910; EC 2.7.11.15]
- si:ch211-168k14.2 (118222292): phospholipase D1 isoform X1 [K01115; EC 3.1.4.4]
- 118223653: phospholipase D2-like isoform X1 [K01115; EC 3.1.4.4]
- 118226286: phospholipase D1-like isoform X1 [K01115; EC 3.1.4.4]
- pld1a (118229901): phospholipase D1a isoform X1 [K01115; EC 3.1.4.4]
- pld2 (118235981): phospholipase D2 isoform X1 [K01115; EC 3.1.4.4]
- dnm1b (118206598): dynamin 1/3 [K01528; EC 3.6.5.5]
- dnm1a (118213348): dynamin 1/3 [K01528; EC 3.6.5.5]
- dnm3a (118225911): dynamin 1/3 [K01528; EC 3.6.5.5]
- 118215356: GTPase HRas [K02833]
- 118227896: GTPase HRas [K02833]
- traf6 (118215287): TNF receptor-associated factor 6 [K03175; EC 2.3.2.27]
- hspa1b (118207304): heat shock 70 kDa protein 1B [K03283]
- 118208951: heat shock cognate 70 kDa protein [K03283]
- 118211159: heat shock 70 kDa protein [K03283]
- 118211160: heat shock 70 kDa protein-like [K03283]
- hsc70 (118227979): heat shock cognate 71 kDa protein [K03283]
- 118235937: heat shock cognate 71 kDa protein-like [K03283]
- hspa8 (118235938): heat shock cognate 71 kDa protein [K03283]
- 118208125: C-C chemokine receptor type 5-like [K04180]
- 118223191: C-C chemokine receptor type 5-like [K04180]
- 118213710: LOW QUALITY PROTEIN: C-X-C chemokine receptor type 4-like [K04189]
- cxcr4a (118223264): C-X-C chemokine receptor type 4a [K04189]
- 118225251: epidermal growth factor receptor-like isoform X1 [K04361; EC 2.7.10.1]
- egfra (118234624): epidermal growth factor receptor [K04361; EC 2.7.10.1]
- pdgfra (118225723): platelet-derived growth factor receptor alpha isoform X1 [K04363; EC 2.7.10.1]
- tgfbr2b (118207140): TGF-beta receptor type-2 isoform X1 [K04388; EC 2.7.11.30]
- tgfbr2l (118214501): TGF-beta receptor type-2 [K04388; EC 2.7.11.30]
- 118233779: TGF-beta receptor type-2-like [K04388; EC 2.7.11.30]
- 118208351: cell division control protein 42 homolog isoform X1 [K04393]
- cdc42 (118210904): cell division control protein 42 homolog isoform X1 [K04393]
- cdc42l (118232949): cell division cycle 42, like [K04393]
- 118234664: cell division control protein 42 homolog [K04393]
- 118210114: beta-arrestin [K04439]
- arrb2b (118223052): arrestin, beta 2b isoform X1 [K04439]
- arrb2a (118235778): arrestin, beta 2a [K04439]
- 118236260: beta-arrestin [K04439]
- smad2 (118237532): mothers against decapentaplegic homolog 2 isoform X1 [K04500]
- clta (118228061): clathrin light chain A [K04644]
- 118230990: clathrin light chain A [K04644]
- cltb (118223143): clathrin light chain B [K04645]
- cltcl1 (118206644): clathrin heavy chain [K04646]
- 118209554: clathrin heavy chain [K04646]
- cltca (118235616): clathrin heavy chain [K04646]
- 118226069: TGF-beta receptor type-1-like [K04674; EC 2.7.11.30]
- 118234042: TGF-beta receptor type-1-like [K04674; EC 2.7.11.30]
- 118216602: E3 ubiquitin-protein ligase SMURF1-like isoform X1 [K04678; EC 2.3.2.26]
- smurf2 (118220408): E3 ubiquitin-protein ligase SMURF2 [K04678; EC 2.3.2.26]
- smurf1 (118220601): E3 ubiquitin-protein ligase SMURF1 isoform X1 [K04678; EC 2.3.2.26]
- zfyve16 (118212768): MAD, mothers against decapentaplegic interacting protein [K04679]
- 118226568: MAD, mothers against decapentaplegic interacting protein [K04679]
- zfyve9a (118229309): MAD, mothers against decapentaplegic interacting protein [K04679]
- 118237197: MAD, mothers against decapentaplegic interacting protein [K04679]
- stam2 (118223523): signal transducing adaptor molecule [K04705]
- stam (118224810): signal transducing adaptor molecule [K04705]
- cbl (118209689): E3 ubiquitin-protein ligase CBL isoform X1 [K04707; EC 2.3.2.27]
- 118235559: E3 ubiquitin-protein ligase CBL-like isoform X1 [K04707; EC 2.3.2.27]
- cxcr1 (118213809): C-X-C chemokine receptor type 1 [K05050]
- cxcr2 (118213844): C-X-C chemokine receptor type 1 isoform X1 [K05050]
- 118222496: C-X-C chemokine receptor type 1-like [K05050]
- 118222675: LOW QUALITY PROTEIN: C-X-C chemokine receptor type 1-like [K05050]
- 118236490: cytokine receptor common subunit gamma-like isoform X1 [K05070]
- igf1ra (118215508): insulin-like growth factor 1a receptor isoform X1 [K05087; EC 2.7.10.1]
- 118227904: insulin-like growth factor 1 receptor isoform X1 [K05087; EC 2.7.10.1]
- fgfr2 (118217986): fibroblast growth factor receptor 2 isoform X1 [K05093; EC 2.7.10.1]
- fgfr3 (118227480): fibroblast growth factor receptor 3 [K05094; EC 2.7.10.1]
- 118222208: fibroblast growth factor receptor 4-like isoform X1 [K05095; EC 2.7.10.1]
- fgfr4 (118236410): fibroblast growth factor receptor 4 [K05095; EC 2.7.10.1]
- itchb (118208005): itchy E3 ubiquitin protein ligase b [K05632; EC 2.3.2.26]
- 118211380: E3 ubiquitin-protein ligase Itchy-like [K05632; EC 2.3.2.26]
- 118225467: NEDD4-like E3 ubiquitin-protein ligase WWP1 isoform X1 [K05633; EC 2.3.2.26]
- 118234169: NEDD4-like E3 ubiquitin-protein ligase WWP1 [K05633; EC 2.3.2.26]
- 118208301: proto-oncogene tyrosine-protein kinase Src isoform X1 [K05704; EC 2.7.10.2]
- 118211550: proto-oncogene tyrosine-protein kinase Src-like isoform X1 [K05704; EC 2.7.10.2]
- git1 (118235713): G protein-coupled receptor kinase interactor 1 [K05737]
- 118206751: actin-related protein 2/3 complex subunit 5-like protein [K05754]
- 118213369: actin-related protein 2/3 complex subunit 5-like protein [K05754]
- arpc5b (118224529): actin-related protein 2/3 complex subunit 5b [K05754]
- arpc5a (118228987): actin-related protein 2/3 complex subunit 5a [K05754]
- 118207700: actin-related protein 2/3 complex subunit 4 [K05755]
- 118211182: actin-related protein 2/3 complex subunit 4-like [K05755]
- 118206730: actin-related protein 2/3 complex subunit 3-B [K05756]
- arpc3 (118212794): actin-related protein 2/3 complex subunit 3 [K05756]
- zgc:86896 (118216046): actin-related protein 2/3 complex subunit 1A-A [K05757]
- 118216604: actin-related protein 2/3 complex subunit 1A-like [K05757]
- 118216606: actin-related protein 2/3 complex subunit 1B-B-like [K05757]
- 118221245: actin-related protein 2/3 complex subunit 1A [K05757]
- 118221246: actin-related protein 2/3 complex subunit 1B-B [K05757]
- arpc2 (118214365): actin-related protein 2/3 complex subunit 2 [K05758]
- 118225689: protein kinase C iota type-like isoform X1 [K06069; EC 2.7.11.13]
- prkci (118230490): protein kinase C iota type [K06069; EC 2.7.11.13]
- pard6b (118208192): partitioning defective 6 homolog beta [K06093]
- 118210886: partitioning defective 6 homolog beta-like [K06093]
- 118220104: partitioning defective 6 homolog gamma-like isoform X1 [K06093]
- pard6a (118228381): partitioning defective 6 homolog alpha [K06093]
- pard6gb (118232796): par-6 family cell polarity regulator gamma b [K06093]
- 118218734: caveolin 1 [K06278]
- cav1 (118231562): caveolin 1 [K06278]
- 118225464: transferrin receptor protein 1-like [K06503]
- igf2r (118229749): insulin-like growth factor 2 receptor [K06564]
- mdm2 (118219035): E3 ubiquitin-protein ligase Mdm2 isoform X1 [K06643; EC 2.3.2.27]
- 118229590: zinc-alpha-2-glycoprotein-like isoform X1 [K06751]
- rab35b (118206952): Ras-related protein Rab-35 [K07876]
- 118212516: Ras-related protein Rab-35 [K07876]
- si:dkey-16l2.16 (118216755): Ras-related protein Rab-35 [K07876]
- rab4a (118221660): Ras-related protein Rab-4A [K07879]
- rab5ab (118207179): Ras-related protein Rab-5A [K07887]
- rab5aa (118233394): Ras-related protein Rab-5A [K07887]
- 118210692: Ras-related protein Rab-5B [K07888]
- rab5b (118223726): Ras-related protein Rab-5B [K07888]
- 118217043: Ras-related protein Rab-5C [K07889]
- rab5c (118221183): Ras-related protein Rab-5C [K07889]
- rab7b (118206546): Ras-related protein Rab-7A [K07897; EC 3.6.5.2]
- 118207699: Ras-related protein Rab-7A [K07897; EC 3.6.5.2]
- rab7a (118211183): Ras-related protein Rab-7A [K07897; EC 3.6.5.2]
- zgc:100918 (118213405): Ras-related protein Rab-7A [K07897; EC 3.6.5.2]
- 118225373: ras-related protein Rab-8A [K07901]
- 118228933: ras-related protein Rab-8A-like [K07901]
- rab11a (118227404): Ras-related protein Rab-11A [K07904]
- rab11al (118233872): Ras-related protein Rab-11A [K07904]
- 118216813: ADP-ribosylation factor 1/2 [K07937]
- arf2a (118220339): ADP-ribosylation factor 1/2 [K07937]
- arf1 (118233329): ADP-ribosylation factor 1/2 [K07937]
- 118207204: ADP-ribosylation factor 3-like [K07938]
- 118211069: ADP-ribosylation factor 4 [K07939]
- arf6a (118230134): ADP-ribosylation factor 6 [K07941]
- arf6b (118231587): ADP-ribosylation factor 6 [K07941]
- grk5l (118206606): LOW QUALITY PROTEIN: G protein-coupled receptor kinase 5 [K08291; EC 2.7.11.16]
- 118212075: G protein-coupled receptor kinase 5-like [K08291; EC 2.7.11.16]
- 118228514: G protein-coupled receptor kinase 4-like isoform X1 [K08291; EC 2.7.11.16]
- 118231715: G protein-coupled receptor kinase 4-like [K08291; EC 2.7.11.16]
- grk6 (118235755): G protein-coupled receptor kinase 6 [K08291; EC 2.7.11.16]
- dnajc6 (118226584): putative tyrosine-protein phosphatase auxilin isoform X1 [K09526]
- 118230651: putative tyrosine-protein phosphatase auxilin isoform X1 [K09526]
- 118207904: F-actin-capping protein subunit alpha-1 [K10364]
- 118211787: F-actin-capping protein subunit alpha-1 [K10364]
- 118219171: F-actin-capping protein subunit alpha-2-like [K10364]
- 118232592: F-actin-capping protein subunit alpha-2 [K10364]
- 118207905: F-actin-capping protein subunit beta isoforms 1 and 2 isoform X1 [K10365]
- capzb (118211476): F-actin-capping protein subunit beta isoform X1 [K10365]
- 118207926: kinesin heavy chain-like [K10396; EC 5.6.1.3]
- kif5ab (118210524): kinesin heavy chain isoform X1 [K10396; EC 5.6.1.3]
- kif5c (118224275): kinesin heavy chain [K10396; EC 5.6.1.3]
- 118225440: kinesin-1 heavy chain [K10396; EC 5.6.1.3]
- 118233212: kinesin-1 heavy chain-like [K10396; EC 5.6.1.3]
- nedd4a (118215252): E3 ubiquitin-protein ligase NEDD4a isoform X1 [K10591; EC 2.3.2.26]
- 118227738: E3 ubiquitin-protein ligase NEDD4-like isoform X1 [K10591; EC 2.3.2.26]
- 118215681: endophilin-A [K11247]
- sh3gl1b (118226480): endophilin-A [K11247]
- sh3gl3a (118227770): endophilin-A [K11247]
- 118228137: endophilin-A [K11247]
- 118229595: endophilin-A [K11247]
- sh3gl2a (118231902): endophilin-A [K11247]
- sh3glb1a (118225625): endophilin-B1 [K11248]
- sh3glb1b (118230361): endophilin-B1 [K11248]
- ap2a1 (118216526): AP-2 complex subunit alpha [K11824]
- 118220647: AP-2 complex subunit alpha [K11824]
- ap2b1 (118235709): AP-2 complex subunit beta-1 [K11825]
- ap2m1b (118209695): AP-2 complex subunit mu-1 [K11826]
- 118228828: AP-2 complex subunit mu-1 [K11826]
- ap2s1 (118209092): AP-2 complex subunit sigma-1 [K11827]
- 118215451: ubiquitin carboxyl-terminal hydrolase 8-like isoform X1 [K11839; EC 3.4.19.12]
- 118227102: ubiquitin carboxyl-terminal hydrolase 8-like isoform X1 [K11839; EC 3.4.19.12]
- stambpb (118206202): STAM binding protein b isoform X1 [K11866; EC 3.4.19.12]
- 118207470: E3 ubiquitin-protein ligase NRDP1 [K11981; EC 2.3.2.27]
- 118211293: E3 ubiquitin-protein ligase NRDP1-like isoform X1 [K11981; EC 2.3.2.27]
- 118216938: hepatocyte growth factor-regulated tyrosine kinase substrate-like isoform X1 [K12182]
- vps28 (118234012): ESCRT-I complex subunit VPS28 [K12184]
- 118209556: ESCRT-I complex subunit VPS37 [K12185]
- vps37bb (118213232): ESCRT-I complex subunit VPS37 [K12185]
- vps37c (118227594): ESCRT-I complex subunit VPS37 [K12185]
- vps37a (118227799): ESCRT-I complex subunit VPS37 [K12185]
- vps37d (118235990): ESCRT-I complex subunit VPS37 [K12185]
- vps37ba (118237210): ESCRT-I complex subunit VPS37 [K12185]
- snf8 (118221196): ESCRT-II complex subunit VPS22 [K12188]
- vps25 (118221181): ESCRT-II complex subunit VPS25 [K12189]
- vps36 (118235932): ESCRT-II complex subunit VPS36 [K12190]
- chmp2a (118226133): charged multivesicular body protein 2a [K12191]
- chmp2ba (118214589): charged multivesicular body protein 2Ba [K12192]
- 118224107: charged multivesicular body protein 2b-A-like [K12192]
- 118227303: charged multivesicular body protein 3-like [K12193]
- 118227478: charged multivesicular body protein 3-like [K12193]
- 118231753: charged multivesicular body protein 3 isoform X1 [K12193]
- 118208049: charged multivesicular body protein 4b-like [K12194]
- chmp4ba (118211330): charged multivesicular body protein 4b [K12194]
- 118217208: charged multivesicular body protein 6-like [K12195]
- vps4a (118215068): vacuolar protein sorting-associated protein 4A [K12196]
- 118225301: vacuolar protein sorting-associated protein 4B-like [K12196]
- 118228533: vacuolar protein sorting-associated protein 4A isoform X1 [K12196]
- vps4b (118233080): vacuolar protein sorting-associated protein 4B isoform X1 [K12196]
- chmp1a (118215824): charged multivesicular body protein 1a [K12197]
- 118224001: charged multivesicular body protein 1b [K12197]
- 118236473: charged multivesicular body protein 1b-like [K12197]
- chmp5b (118225217): charged multivesicular body protein 5 [K12198]
- 118232919: charged multivesicular body protein 5-like [K12198]
- vta1 (118230238): vacuolar protein sorting-associated protein VTA1 [K12199]
- 118209191: programmed cell death 6-interacting protein [K12200]
- pdcd6ip (118234733): programmed cell death 6-interacting protein [K12200]
- ehd2b (118209819): EH domain-containing protein 2 [K12469]
- ehd2a (118235535): EH domain-containing protein 2 [K12469]
- sh3kbp1 (118224988): SH3 domain-containing kinase-binding protein 1 [K12470]
- 118234478: epsin-1-like [K12471]
- eps15 (118224700): epidermal growth factor receptor substrate 15 [K12472]
- eps15l1a (118225398): epidermal growth factor receptor substrate 15 [K12472]
- 118230583: epidermal growth factor receptor substrate 15 [K12472]
- 118217039: low-density lipoprotein receptor [K12473]
- ldlrb (118221621): low-density lipoprotein receptor [K12473]
- ldlrap1b (118211650): low density lipoprotein receptor adapter protein 1 [K12474]
- si:dkey-19b23.8 (118224110): low density lipoprotein receptor adapter protein 1 [K12474]
- si:dkey-71h2.2 (118230870): low density lipoprotein receptor adapter protein 1 [K12474]
- 118233288: low density lipoprotein receptor adapter protein 1 [K12474]
- 118235716: low density lipoprotein receptor adapter protein 1 [K12474]
- si:ch211-204c21.1 (118206318): disabled homolog 2 [K12475]
- 118212748: disabled homolog 2 [K12475]
- ehd4 (118229762): EH domain-containing protein 4 [K12477]
- eea1 (118231886): early endosome antigen 1 [K12478]
- vps45 (118233945): vacuolar protein sorting-associated protein 45 [K12479]
- rabep1 (118235988): Rab GTPase-binding effector protein 1 [K12480]
- 118207940: rabenosyn-5 [K12481]
- rufy2 (118218274): RUN and FYVE domain-containing protein 1/2 [K12482]
- rufy1 (118223420): RUN and FYVE domain-containing protein 1/2 [K12482]
- rab11fip1a (118206381): Rab11 family-interacting protein 1/2/5 [K12484]
- rab11fip1b (118212755): Rab11 family-interacting protein 1/2/5 [K12484]
- 118218046: Rab11 family-interacting protein 1/2/5 [K12484]
- rab11fip5a (118227408): Rab11 family-interacting protein 1/2/5 [K12484]
- 118231459: Rab11 family-interacting protein 1/2/5 [K12484]
- rab11fip4a (118216900): Rab11 family-interacting protein 3/4 [K12485]
- 118217064: Rab11 family-interacting protein 3/4 [K12485]
- 118220171: Rab11 family-interacting protein 3/4 [K12485]
- rab11fip3 (118220664): Rab11 family-interacting protein 3/4 [K12485]
- smap1 (118218241): stromal membrane-associated protein [K12486]
- 118221289: stromal membrane-associated protein [K12486]
- smap2 (118234620): stromal membrane-associated protein [K12486]
- git2a (118207112): G protein-coupled receptor kinase interactor 2 [K12487]
- asap2a (118208129): Arf-GAP with SH3 domain, ANK repeat and PH domain-containing protein [K12488]
- unm_sa1614 (118211450): Arf-GAP with SH3 domain, ANK repeat and PH domain-containing protein [K12488]
- asap1b (118225309): Arf-GAP with SH3 domain, ANK repeat and PH domain-containing protein [K12488]
- asap2b (118229282): Arf-GAP with SH3 domain, ANK repeat and PH domain-containing protein [K12488]
- asap1a (118233759): Arf-GAP with SH3 domain, ANK repeat and PH domain-containing protein [K12488]
- 118208270: Arf-GAP with coiled-coil, ANK repeat and PH domain-containing protein [K12489]
- zgc:162872 (118210204): Arf-GAP with coiled-coil, ANK repeat and PH domain-containing protein [K12489]
- 118211326: Arf-GAP with coiled-coil, ANK repeat and PH domain-containing protein [K12489]
- acap1 (118222744): Arf-GAP with coiled-coil, ANK repeat and PH domain-containing protein [K12489]
- 118224712: Arf-GAP with coiled-coil, ANK repeat and PH domain-containing protein [K12489]
- si:ch211-168b3.1 (118229739): Arf-GAP with coiled-coil, ANK repeat and PH domain-containing protein [K12489]
- arap3 (118223265): Arf-GAP with Rho-GAP domain, ANK repeat and PH domain-containing protein 3 [K12490]
- agap1 (118214390): Arf-GAP with GTPase, ANK repeat and PH domain-containing protein 1/3/4/5/6/9/11 [K12491]
- agap3 (118233814): Arf-GAP with GTPase, ANK repeat and PH domain-containing protein 1/3/4/5/6/9/11 [K12491]
- arfgap1 (118211148): ADP-ribosylation factor GTPase-activating protein 1 [K12492]
- arfgap2 (118227956): ADP-ribosylation factor GTPase-activating protein 2/3 [K12493]
- arfgap3 (118231438): ADP-ribosylation factor GTPase-activating protein 2/3 [K12493]
- psda (118218026): PH and SEC7 domain-containing protein 1 isoform X1 [K12494]
- psd2 (118224267): PH and SEC7 domain-containing protein 2 isoform X1 [K12494]
- 118208041: IQ motif and SEC7 domain-containing protein [K12495]
- 118208562: IQ motif and SEC7 domain-containing protein [K12495]
- iqsec1b (118210996): IQ motif and SEC7 domain-containing protein [K12495]
- iqsec2b (118211360): IQ motif and SEC7 domain-containing protein [K12495]
- iqsec3b (118219089): IQ motif and SEC7 domain-containing protein [K12495]
- 118231588: IQ motif and SEC7 domain-containing protein [K12495]
- 118208108: caveolin 3 [K12959]
- cav3 (118210626): caveolin 3 [K12959]
- nedd4l (118212438): E3 ubiquitin-protein ligase NEDD4-like isoform X1 [K13305; EC 2.3.2.26]
- folr (118209419): folate receptor [K13649]
- 118216467: riboflavin-binding protein-like [K13649]
- rtbdn (118221603): retbindin [K13649]
- 118224746: riboflavin-binding protein-like [K13649]
- chmp7 (118207053): charged multivesicular body protein 7 [K15053]
- 118218009: actin-related protein 2-B isoform X1 [K17260]
- actr2a (118221715): actin-related protein 2-A [K17260]
- 118235769: actin-related protein 2-like isoform X1 [K17260]
- 118208605: Arf-GAP with GTPase, ANK repeat and PH domain-containing protein 2 [K17848]
- agap2 (118211315): Arf-GAP with GTPase, ANK repeat and PH domain-containing protein 2 [K17848]
- snx2 (118206531): sorting nexin-1/2 [K17917]
- snx1a (118215705): sorting nexin-1/2 [K17917]
- snx4 (118214502): sorting nexin-4 [K17919]
- 118224316: sorting nexin-4 [K17919]
- si:dkey-28n18.9 (118207510): sorting nexin-5/6/32 [K17920]
- snx6 (118210572): sorting nexin-5/6/32 [K17920]
- snx5 (118218105): sorting nexin-5/6/32 [K17920]
- 118219484: sorting nexin-5/6/32 [K17920]
- 118235452: arf-GAP with Rho-GAP domain, ANK repeat and PH domain-containing protein 1-like [K18439]
- zmp:0000000660 (118232614): Arf-GAP with Rho-GAP domain, ANK repeat and PH domain-containing protein 2 [K18440]
- si:dkey-283b15.4 (118208469): cytohesin [K18441]
- cyth1a (118216826): cytohesin [K18441]
- 118217303: cytohesin [K18441]
- 118217392: cytohesin [K18441]
- 118221064: cytohesin [K18441]
- cyth3a (118221085): cytohesin [K18441]
- cyth4b (118221280): cytohesin [K18441]
- arfgef2 (118208189): brefeldin A-inhibited guanine nucleotide-exchange protein [K18442]
- arfgef1 (118224920): brefeldin A-inhibited guanine nucleotide-exchange protein [K18442]
- 118234115: brefeldin A-inhibited guanine nucleotide-exchange protein [K18442]
- gbf1 (118217641): Golgi-specific brefeldin A-resistance guanine nucleotide exchange factor 1 [K18443]
- wash1 (118231589): WASH complex subunit 1 [K18461]
- washc2c (118218234): WASH complex subunit 2 [K18462]
- washc5 (118222795): WASH complex subunit 5 [K18464]
- washc4 (118232129): WASH complex subunit 4 [K18465]
- vps26b (118209654): vacuolar protein sorting-associated protein 26A/B [K18466]
- vps26a (118218200): vacuolar protein sorting-associated protein 26A/B [K18466]
- 118221267: vacuolar protein sorting-associated protein 26A/B [K18466]
- vps26bl (118235097): vacuolar protein sorting-associated protein 26A/B [K18466]
- vps29 (118212962): vacuolar protein sorting-associated protein 29 [K18467]
- 118215054: vacuolar protein sorting-associated protein 35 [K18468]
- vps35 (118227418): vacuolar protein sorting-associated protein 35 [K18468]
- 118214347: actin-related protein 3 [K18584]
- 118223733: actin-related protein 3-like [K18584]
- actr3b (118226356): actin-related protein 3B isoform X1 [K18584]
- prkcz (118207554): protein kinase C zeta type isoform X1 [K18952; EC 2.7.11.13]
- 118209971: spartin [K19366]
- sparta (118235868): spartin [K19366]
- 118215169: maspardin [K19367]
- spg21 (118227998): maspardin [K19367]
- 118218319: protrudin [K19368]
- zfyve27 (118221072): protrudin [K19368]
- wipf2b (118216321): WAS/WASL-interacting protein [K19475]
- wipf1a (118224158): WAS/WASL-interacting protein [K19475]
- wipf3 (118234252): WAS/WASL-interacting protein [K19475]
- 118215532: vacuolar protein sorting-associated protein IST1 [K19476]
- ist1 (118228108): vacuolar protein sorting-associated protein IST1 [K19476]
- 118212783: endophilin-B2 [K21269]
- sh3glb2a (118237425): endophilin-B2 [K21269]
- 118209933: E3 ubiquitin-protein ligase CBL-B-like [K22517; EC 2.3.2.27]
- cblb (118236245): E3 ubiquitin-protein ligase CBL-B isoform X1 [K22517; EC 2.3.2.27]
- cblc (118229875): E3 ubiquitin-protein ligase CBL-C [K22518; EC 2.3.2.27]
- dnm2a (118217052): dynamin 2 [K23484; EC 3.6.5.5]
- 118221351: dynamin 2 [K23484; EC 3.6.5.5]
- smad3b (118215823): mothers against decapentaplegic homolog 3b [K23605]
- 118219056: LOW QUALITY PROTEIN: neural Wiskott-Aldrich syndrome protein-like [K23612]
- wasla (118232360): WASP like actin nucleation promoting factor a isoform X1 [K23612]
- chmp4c (118224538): charged multivesicular body protein 4c [K24782]

This pathway is Endocytosis - Anguilla anguilla (European eel).
KEGG pathway aang04144
Class: Cellular Processes > Transport and catabolism

Endocytosis is a mechanism for cells to remove ligands, nutrients, and plasma membrane (PM) proteins, and lipids from the cell surface, bringing them into the cell interior. Transmembrane proteins entering through clathrin-dependent endocytosis (CDE) have sequences in their cytoplasmic domains that bind to the APs (adaptor-related protein complexes) and enable their rapid removal from the PM. In addition to APs and clathrin, there are numerous accessory proteins including dynamin. Depending on the various proteins that enter the endosome membrane, these cargoes are sorted to distinct destinations. Some cargoes, such as nutrient receptors, are recycled back to the PM. Ubiquitylated membrane proteins, such as activated growth-factor receptors, are sorted into intraluminal vesicles and eventually end up in the lysosome lumen via multivesicular endosomes (MVEs). There are distinct mechanisms of clathrin-independent endocytosis (CIE) depending upon the cargo and the cell type.
